A KEGG organism pathway
Organism: Rossellomorea marisflavi (Prokaryotes > Bacteria > Bacilli > Rossellomorea)
Genes are placed on KEGG's reference pathway by orthology. The organism may not use every step.

Genes
* mfd (D5E69_00355): transcription-repair coupling factor [K03723; EC 5.6.2.4]
* uvrA (D5E69_18935): excinuclease ABC subunit UvrA [K03701]
* uvrB (D5E69_18940): excinuclease ABC subunit UvrB [K03702]
* uvrC (D5E69_16045): excinuclease ABC subunit UvrC [K03703]
* pcrA (D5E69_02105): DNA helicase PcrA [K03657; EC 5.6.2.4]
* D5E69_02730: AAA family ATPase [K03657; EC 5.6.2.4]
* D5E69_07825: AAA family ATPase [K03657; EC 5.6.2.4]
* D5E69_16545: AAA family ATPase [K03657; EC 5.6.2.4]
* polA (D5E69_16235): DNA polymerase I [K02335; EC 2.7.7.7]
* D5E69_02385: ATP-dependent DNA helicase [K10844; EC 5.6.2.3]

The pathway described above: Nucleotide excision repair - Rossellomorea marisflavi
KEGG pathway rmf03420
Class: Genetic Information Processing > Replication and repair
